Organism: Oryza brachyantha
Source: MapMan bin assignment (PLAZA 5.0)

Genes assigned to this bin (1):
- LOC102706446 (probable tocopherol O-methyltransferase, chloroplastic)

MapMan bin: Redox homeostasis > tocopherol biosynthesis > gamma-tocopherol methyltransferase (VTE4/TMT)
Identifier: 10.6.6
Parent bin: Redox homeostasis > tocopherol biosynthesis
